Acylcarnitine 3-Dodecenoylcarnitine (SMP0124008, PW125464)

Organism: Homo sapiens
Category: Metabolite Pathway / Metabolic

Summary:
3-Dodecenoylcarnitine is an acylcarnitine. The general role of acylcarnitines is to transport acyl-groups, organic acids and fatty acids, from the cytoplasm into the mitochondria so that they can be broken down to produce energy. As part of this process, 3-dodecenoic acid is first transported into the cell via the long-chain fatty acid transport protein 1 (FATP1). Once inside the cell it undergoes a reaction to form an acyl-CoA derivative called 3-dodecenoyl-CoA. This reaction is facilitated by the long-chain fatty-acid CoA ligase 1 protein, which adds a CoA moiety to appropriate acyl groups. Many acyl-CoA groups will then further react with other zwitterionic compounds such as carnitine (to form acylcarnitines) and amino acids (to form acyl amides). The carnitine needed to form acylcarnitines inside the cell is transported into the cell by the organic cation/carnitine transporter 2. In forming an acylcarnitine derivative, 3-dodecenoyl-CoA reacts with L-carnitine to form 3-dodecenoylcarnitine. This reaction is catalyzed by carnitine O-palmitoyltransferase. This enzyme resides in the mitochondrial outer membrane. While this reaction takes place, the 3-dodecenoylcarnitine is moved into the mitochondrial intermembrane space. Following the reaction, the newly synthesized acylcarnitine is transported into the mitochondrial matrix by a mitochondrial carnitine/acylcarnitine carrier protein found in the mitochondrial inner membrane. Once in the matrix, 3-dodecenoylcarnitine can react with the carnitine O-palmitoyltransferase 2 enzyme found in the mitochondrial inner membrane to once again form 3-dodecenoyl-CoA and L-carnitine. 3-Dodecenoyl-CoA then enters into the mitochondrial beta-oxidation pathway to form aceytl-CoA. Acetyl-CoA can go on to enter the TCA cycle, or it can react with L-carnitine to form L-acetylcarnitine in a reaction catalyzed by Carnitine O-acetyltransferase. This reaction can occur in both directions, and L-acetylcarnitine and CoA can react to form acetyl-CoA and L-carnitine in certain circumstances. Finally, acetyl-CoA in the cytosol can be catalyzed by acetyl-CoA carboxylase 1 to form malonyl-CoA, which inhibits the action of carnitine O-palmitoyltransferase 1, thereby preventing 3-dodecenoylcarnitine from forming and thereby preventing it from being transported into the mitochondria.

Reactions among these elements:
1. Malonyl-CoA => Acetyl-CoA + Carbon dioxide; catalysed by Malonyl-CoA decarboxylase, mitochondrial (MLYCD)
2. Acetyl-CoA + L-Carnitine <=> L-Acetylcarnitine + Coenzyme A; catalysed by Carnitine O-acetyltransferase (CRAT)
3. L-Acetylcarnitine + L-Carnitine => Acetyl-CoA + Coenzyme A; catalysed by Carnitine O-acetyltransferase (CRAT)
4. Acetyl-CoA => Malonyl-CoA; catalysed by Acetyl-CoA carboxylase 1 (ACACA)

Proteins:
Carnitine O-palmitoyltransferase 1, liver isoform (CPT1A, P50416); Long-chain fatty acid transport protein 1 (SLC27A1, Q6PCB7); Mitochondrial carnitine/acylcarnitine carrier protein (SLC25A20, O43772); Long-chain-fatty-acid--CoA ligase 1 (ACSL1, P33121); Acetyl-CoA carboxylase 1 (ACACA, Q13085); Malonyl-CoA decarboxylase, mitochondrial (MLYCD, O95822); Carnitine O-palmitoyltransferase 2, mitochondrial (CPT2, P23786); Carnitine O-acetyltransferase (CRAT, P43155); Transporter

Genes in the diagram:
SLC22A5

Compounds and other labels in the diagram:
Acetyl-CoA; Adenosine monophosphate; Adenosine triphosphate; Biotin; Carbon dioxide; Coenzyme A; Fatty Acids; L-Acetylcarnitine; L-Carnitine; Magnesium; Malonyl-CoA; Manganese; Pyrophosphate

References:
PMID 1607358, PMID 8584017, PMID 14702039, PMID 12189492, PMID 7892212